# Brast09G246200 targets

Organism: Brachypodium stacei
Source: PlantRegMap
Method: promoter motif matches that lie in conserved elements or pass the FunTFBS conservation filter

Targets with a functional binding site (FunTFBS) (5):
Brast03G057900, Brast01G019900, Brast08G184300, Brast01G167100, Brast02G062100

Targets with a motif in a conserved element (43):
Brast03G281200 Brast05G062200 Brast07G002600 Brast04G333000 Brast03G292900 Brast04G097200 Brast07G172800 Brast04G026800 Brast03G109500 Brast08G206000 Brast06G143800 Brast01G008800 Brast07G210700 Brast05G094100 Brast04G053400 Brast04G210600 Brast01G198500 Brast09G092100 Brast04G053500 Brast06G108400 Brast03G214000 Brast01G235100 Brast09G071000 Brast04G122500 Brast04G182800
Brast07G218200 Brast07G087700 Brast02G367800 Brast01G259100 Brast02G381900 Brast08G174600 Brast10G030800 Brast02G135800 Brast06G152000 Brast04G269000 Brast06G168300 Brast01G292000 Brast01G251000 Brast04G130600 Brast02G279000 Brast05G129400 Brast03G058800 Brast08G098300
